# Cysteine and methionine metabolism - Haematospirillum jordaniae
KEGG pathway hjo00270
Organism: Haematospirillum jordaniae (Prokaryotes > Bacteria > Alphaproteobacteria > Haematospirillum)
Genes are placed on KEGG's reference pathway by orthology. The organism may not use every step.
Class: Metabolism > Amino acid metabolism

Cysteine and methionine are sulfur-containing amino acids. Cysteine is synthesized from serine through different pathways in different organism groups. In bacteria and plants, cysteine is converted from serine (via acetylserine) by transfer of hydrogen sulfide. In animals, methionine-derived homocysteine is used as sulfur source and its condensation product with serine (cystathionine) is converted to cysteine. Cysteine is metabolized to pyruvate in multiple routes. Methionine is an essential amino acid, which animals cannot synthesize. In bacteria and plants, methionine is synthesized from aspartate. S-Adenosylmethionine (SAM), synthesized from methionine and ATP, is a methyl group donor in many important transfer reactions including DNA methylation for regulation of gene expression. SAM may also be used to regenerate methionine in the methionine salvage pathway.

Methionine degradation (module M00035, complete in this genome):
1) L-Methionine => S-Adenosyl-L-methionine. Orthophosphate + Diphosphate + S-Adenosyl-L-methionine <=> ATP + L-Methionine + H2O (R00177, EC 2.5.1.6). Catalysed by S-adenosylmethionine synthetase: AY555_04165.
2) S-Adenosyl-L-methionine => S-Adenosyl-L-homocysteine. S-Adenosyl-L-methionine + DNA cytosine <=> S-Adenosyl-L-homocysteine + 5-Methylcytosine in DNA (R04858, EC 2.1.1.37). Catalysed by DNA (cytosine-5)-methyltransferase 1: AY555_04490.
3) S-Adenosyl-L-homocysteine => L-Homocysteine. S-Adenosyl-L-homocysteine + H2O <=> Adenosine + L-Homocysteine (R00192, EC 3.13.2.1). Catalysed by adenosylhomocysteinase: AY555_02980.
4) L-Serine + L-Homocysteine => L-Cystathionine. L-Serine + L-Homocysteine <=> L-Cystathionine + H2O (R01290, EC 4.2.1.22). Catalysed by cystathionine beta-synthase: AY555_08785.

Methionine biosynthesis, aspartate => homoserine => methionine (module M00017, partly present):
1) L-Aspartate => 4-Phospho-L-aspartate. ATP + L-Aspartate <=> ADP + 4-Phospho-L-aspartate (R00480, EC 2.7.2.4). Catalysed by aspartate kinase: AY555_06810.
2) 4-Phospho-L-aspartate => L-Aspartate 4-semialdehyde. L-Aspartate 4-semialdehyde + Orthophosphate + NADP+ <=> 4-Phospho-L-aspartate + NADPH + H+ (R02291, EC 1.2.1.11). Catalysed by aspartate-semialdehyde dehydrogenase: AY555_00795, AY555_02080.
3) L-Aspartate 4-semialdehyde <=> L-Homoserine. L-Homoserine + NAD+ <=> L-Aspartate 4-semialdehyde + NADH + H+ (R01773, EC 1.1.1.3). Catalysed by homoserine dehydrogenase: AY555_09475. Alternatively: L-Homoserine + NADP+ <=> L-Aspartate 4-semialdehyde + NADPH + H+ (R01775, EC 1.1.1.3). Catalysed by homoserine dehydrogenase: AY555_09475.
4) L-Homoserine <=> O-Succinyl-L-homoserine. Reaction R01777. No gene is listed for this step.
5) O-Succinyl-L-homoserine => L-Cystathionine. Reaction R03260. No gene is listed for this step.
6) From the product of step 3: L-Homoserine => O-Phospho-L-homoserine. Reaction R01771. No gene is listed for this step.
7) O-Phospho-L-homoserine => L-Cystathionine. Reaction R13363. No gene is listed for this step.
8) L-Cystathionine => L-Homocysteine. Reaction R01286. No gene is listed for this step.
9) L-Homocysteine => L-Methionine. 5-Methyltetrahydrofolate + L-Homocysteine <=> Tetrahydrofolate + L-Methionine (R00946, EC 2.1.1.13). Catalysed by 5-methyltetrahydrofolate--homocysteine methyltransferase: AY555_01165. Alternatively: 5-Methyltetrahydropteroyltri-L-glutamate + L-Homocysteine <=> Tetrahydropteroyltri-L-glutamate + L-Methionine (R04405, EC 2.1.1.14). Catalysed by 5-methyltetrahydropteroyltriglutamate--homocysteine methyltransferase: AY555_09885.

Further reactions:
- S-Adenosylmethioninamine => 5'-Methylthioadenosine. S-Adenosylmethioninamine + Putrescine <=> 5'-Methylthioadenosine + Spermidine (R01920, EC 2.5.1.16). Catalysed by spermidine synthase: AY555_07340.
- 5'-Methylthioadenosine => 5-Methylthio-D-ribose. 5'-Methylthioadenosine + H2O <=> Adenine + 5-Methylthio-D-ribose (R01401, EC 3.2.2.9). Catalysed by adenosylhomocysteine nucleosidase: AY555_10425.
- 5'-Methylthioadenosine => S-Methyl-5-thio-D-ribose 1-phosphate. 5'-Methylthioadenosine + Orthophosphate <=> Adenine + S-Methyl-5-thio-D-ribose 1-phosphate (R01402, EC 2.4.2.28). Catalysed by purine-nucleoside/S-methyl-5'-thioadenosine phosphorylase / adenosine deaminase: AY555_04875.
- S-Adenosyl-L-homocysteine => S-Ribosyl-L-homocysteine. S-Adenosyl-L-homocysteine + H2O <=> S-Ribosyl-L-homocysteine + Adenine (R00194, EC 3.2.2.9). Catalysed by adenosylhomocysteine nucleosidase: AY555_10425.
- L-Cystathionine <=> L-Cysteine. L-Cystathionine + H2O <=> L-Cysteine + Ammonia + 2-Oxobutanoate (R01001, EC 4.4.1.1). Catalysed by cystathionine gamma-lyase: AY555_08790.
- O-Acetyl-L-serine + Hydrogen sulfide => L-Cysteine. O-Acetyl-L-serine + Hydrogen sulfide <=> L-Cysteine + Acetate (R00897, EC 2.5.1.47). Catalysed by cysteine synthase: AY555_04080.
- L-Methionine => Methanethiol. L-Methionine + H2O <=> Methanethiol + Ammonia + 2-Oxobutanoate (R00654, EC 4.4.1.11). Catalysed by methionine-gamma-lyase: AY555_00315.
- 2-Oxobutanoate <=> (S)-2-Aminobutanoate. (S)-2-Aminobutanoate + 2-Oxoglutarate <=> 2-Oxobutanoate + L-Glutamate (R10991, EC 2.6.1.42). Catalysed by branched-chain amino acid aminotransferase: AY555_05570.
- (S)-2-Aminobutanoate => gamma-L-Glutamyl-L-2-aminobutyrate. ATP + L-Glutamate + (S)-2-Aminobutanoate <=> ADP + Orthophosphate + gamma-L-Glutamyl-L-2-aminobutyrate (R10993, EC 6.3.2.2). Catalysed by glutamate---cysteine ligase: AY555_05280.
- gamma-L-Glutamyl-L-2-aminobutyrate => Ophthalmate. ATP + gamma-L-Glutamyl-L-2-aminobutyrate + Glycine <=> ADP + Orthophosphate + Ophthalmate (R10994, EC 6.3.2.3). Catalysed by glutathione synthase: AY555_04115.
- L-Cysteine <=> Pyruvate. L-Cysteine + H2O <=> Hydrogen sulfide + Pyruvate + Ammonia (R00782, EC 4.4.1.1). Catalysed by cystathionine gamma-lyase: AY555_08790.
- 3-Sulfino-L-alanine => 3-Sulfinylpyruvate. 3-Sulfino-L-alanine + 2-Oxoglutarate <=> 3-Sulfinylpyruvate + L-Glutamate (R02619, EC 2.6.1.1). Catalysed by aspartate aminotransferase: AY555_05730.
- Mercaptopyruvate => 3-Mercaptolactate. 3-Mercaptolactate + NAD+ <=> Mercaptopyruvate + NADH + H+ (R03104, EC 1.1.1.27). Catalysed by L-lactate dehydrogenase: AY555_03580.
- L-Cysteine <=> Mercaptopyruvate. L-Cysteine + 2-Oxoglutarate <=> Mercaptopyruvate + Glutamate (R00896, EC 2.6.1.1). Catalysed by aspartate aminotransferase: AY555_05730.
- L-Cysteate <=> 3-Sulfopyruvate. L-Cysteate + 2-Oxoglutarate <=> 3-Sulfopyruvate + L-Glutamate (R02433, EC 2.6.1.1). Catalysed by aspartate aminotransferase: AY555_05730.
- L-Cystine => Thiocysteine. L-Cystine + H2O <=> Pyruvate + Ammonia + Thiocysteine (R02408, EC 4.4.1.1). Catalysed by cystathionine gamma-lyase: AY555_08790.
- L-Serine => Dehydroalanine. L-Serine <=> Dehydroalanine + H2O (R00590, EC 4.3.1.17). Catalysed by L-serine dehydratase: AY555_00345, AY555_01765.
- O-Phospho-L-serine <=> 3-Phosphonooxypyruvate. O-Phospho-L-serine + 2-Oxoglutarate <=> 3-Phosphonooxypyruvate + L-Glutamate (R04173, EC 2.6.1.52). Catalysed by phosphoserine aminotransferase: AY555_09200.
- 3-Phosphonooxypyruvate <=> 3-Phospho-D-glycerate. 3-Phospho-D-glycerate + NAD+ <=> 3-Phosphonooxypyruvate + NADH + H+ (R01513, EC 1.1.1.95). Catalysed by D-3-phosphoglycerate dehydrogenase / 2-oxoglutarate reductase: AY555_07545.
- O-Phospho-L-serine => L-Cysteine. O-Phospho-L-serine + Hydrogen sulfide <=> L-Cysteine + Orthophosphate (R07274, EC 2.5.1.47). Catalysed by cysteine synthase: AY555_04080.
- (2R)-3-Sulfolactate <=> 3-Sulfopyruvate. (2R)-3-Sulfolactate + NAD+ <=> 3-Sulfopyruvate + NADH + H+ (R07136, EC 1.1.1.37). Catalysed by malate dehydrogenase: AY555_04755.

Modules complete in this genome:
- Methionine degradation (M00035)
- Cysteine biosynthesis, homocysteine + serine => cysteine (M00338)
